Alanine, aspartate and glutamate metabolism in unclassified Oscillibacter (metagenomic species pangenome msp_0670)
Subsystem of Gut microbiome atlas model msp_0670, a genome-scale metabolic model of unclassified Oscillibacter (metagenomic species pangenome msp_0670). It holds 14 reactions.
The model file names no subsystems; reactions are grouped by the subsystem or pathway that their identifiers have in BiGG, VMH, KEGG or MetaCyc, so a group may be only a fragment of its pathway.

1. 2-Oxoglutaramate amidohydrolase (rxn00200), EC 3.5.1.3
   H2O + 2-Oxoglutaramate → NH3 + 2-Oxoglutarate  (cytosol)

2. L-Glutamate:NADP+ oxidoreductase (transaminating) (rxn00085), EC 1.4.1.13
   NADPH + 2-Oxoglutarate + L-Glutamine + H+ → NADP + 2 L-Glutamate  (cytosol)

3. L-Glutamate:ammonia ligase (ADP-forming) (rxn00187), EC 6.3.1.2
   ATP + NH3 + L-Glutamate → ADP + Phosphate + L-Glutamine + H+  (cytosol)

4. L-Glutamine amidohydrolase (rxn00189), EC 3.5.1.2, 3.5.1.38, 6.3.5.5
   H2O + L-Glutamine → NH3 + L-Glutamate  (cytosol)

5. L-Aspartate:2-oxoglutarate aminotransferase (rxn00260), EC 2.6.1.1
   2-Oxoglutarate + L-Aspartate ⇌ L-Glutamate + Oxaloacetate  (cytosol)

6. 4-Aminobutanoate:2-oxoglutarate aminotransferase (rxn01204), EC 2.6.1.19
   2-Oxoglutarate + GABA ⇌ L-Glutamate + 4-Oxobutanoate  (cytosol)

7. L-aspartate:L-glutamine amido-ligase (AMP-forming) (rxn00416), EC 6.3.5.4
   H2O + ATP + L-Aspartate + L-Glutamine → PPi + AMP + L-Glutamate + L-Asparagine  (cytosol)

8. L-Glutamine:D-fructose-6-phosphate aminotransferase (hexose (rxn00555), EC 2.6.1.16
   L-Glutamine + D-fructose-6-phosphate → L-Glutamate + D-Glucosamine phosphate  (cytosol)

9. L-Glutamate:NADP+ oxidoreductase (deaminating) (rxn00184), EC 1.4.1.3, 1.4.1.4
   NADPH + NH3 + 2-Oxoglutarate + H+ → H2O + NADP + L-Glutamate  (cytosol)

10. 2-Oxosuccinamate amidohydrolase (rxn00254), EC 3.5.1.3
   H2O + 2-Oxosuccinamate → NH3 + Oxaloacetate  (cytosol)

11. L-Alanine:NAD+ oxidoreductase (deaminating) (rxn00278), EC 1.4.1.1
   NADH + NH3 + Pyruvate + H+ → H2O + NAD + L-Alanine  (cytosol)

12. L-Aspartate:ammonia ligase (AMP-forming) (rxn00340), EC 6.3.1.1
   ATP + NH3 + L-Aspartate → PPi + AMP + L-Asparagine  (cytosol)

13. L-Citrulline:L-aspartate ligase (AMP-forming) (rxn01434), EC 6.3.4.5
   ATP + L-Aspartate + Citrulline ⇌ PPi + AMP + L-Argininosuccinate  (cytosol)

14. N-(L-Argininosuccinate) arginie-lyase (rxn00802), EC 4.3.2.1
   L-Argininosuccinate → L-Arginine + Fumarate  (cytosol)